Oxidative phosphorylation in Dietzia lutea

Class: Energy metabolism. Proteins placed by automatic annotation (unreviewed entries).

Member: cytochrome-c oxidase (EC 7.1.1.9). Genes: A6035_05250 (A0A2S1R5Y6), A6035_14770 (A0A2S1RCM1)
  4 Fe(II)-[cytochrome c] + O2 + 8 H(+)(in) = 4 Fe(III)-[cytochrome c] + 2 H2O + 4 H(+)(out) [RHEA:11436]
